RAPGEF4: predicted functional interactions
Reactome functional interaction network. Organism: Homo sapiens.

RAPGEF4 has a predicted functional interaction (classifier score) with RIMS2 (0.91).